NAD Metabolism in Pedobacter ruber DSM 24536
Subsystem of EMBL GEMs Pedobacter ruber DSM 24536, a genome-scale metabolic model of Pedobacter ruber DSM 24536. It holds 6 reactions and 4 genes.
The model file names no subsystems; reactions are grouped by the subsystem or pathway that their identifiers have in BiGG, VMH, KEGG or MetaCyc, so a group may be only a fragment of its pathway.

1. Nicotinate-mononucleotide adenylyltransferase, EC 6.3.5.1
   ATP + Deamino-NAD+ + L-Glutamine + H2O => AMP + L-Glutamate + H+ + Nicotinamide adenine dinucleotide + Diphosphate  (cytosol)
   Genes: WP_090705042.1

2. Nicotinamide ribonucleotide phosphohydrolase, EC 3.1.3.5
   H2O + NMN => Phosphate + N Ribosylnicotinamide C11H15N2O5  (cytosol)
   Genes: WP_090705510.1 or WP_090706324.1

3. Purine nucleoside phosphorylase, EC 2.4.2.1
   Phosphate + N Ribosylnicotinamide C11H15N2O5 <=> H+ + Nicotinamide + Alpha-D-Ribose 1-phosphate  (cytosol)
   Genes: WP_090704571.1

4. Nucleotide phosphatase, EC 2.4.2.1
   H+ + Nicotinate + Alpha-D-Ribose 1-phosphate => Phosphate + Nicotinate D-ribonucleoside  (cytosol)
   Genes: WP_090704571.1

5. Nicotinate D-ribonucleotide synthase (ATP), EC 2.7.1.173
   ATP + Nicotinate D-ribonucleoside => ADP + H+ + Nicotinate D-ribonucleotide  (cytosol)
   Genes: WP_090705510.1

6. 5'-nucleotidase, EC 3.1.3.5
   H2O + Nicotinate D-ribonucleotide => Phosphate + Nicotinate D-ribonucleoside  (cytosol)
   Genes: WP_090706324.1

Genes: WP_090705042.1, WP_090705510.1, WP_090706324.1, WP_090704571.1